Arginine and proline metabolism - Temnothorax nylanderi
KEGG pathway tny00330
Organism: Temnothorax nylanderi (Eukaryotes > Animals > Insects > Hymenoptera)
The steps and any description are KEGG's general ones. This genome's genes are matched to them by orthology.
Only part of this genome's gene assignments is listed here.
Class: Metabolism > Amino acid metabolism

Proline biosynthesis, glutamate => proline (module M00015, partly present):
1) L-Glutamate => L-Glutamyl 5-phosphate. ATP + L-Glutamate <=> ADP + L-Glutamyl 5-phosphate (R00239, EC 2.7.2.11). Catalysed by delta-1-pyrroline-5-carboxylate synthetase: P5cs (139787529).
2) L-Glutamyl 5-phosphate => L-Glutamate 5-semialdehyde. L-Glutamate 5-semialdehyde + Orthophosphate + NADP+ <=> L-Glutamyl 5-phosphate + NADPH + H+ (R03313, EC 1.2.1.41). Catalysed by delta-1-pyrroline-5-carboxylate synthetase: P5cs.
3) L-Glutamate 5-semialdehyde <=> (S)-1-Pyrroline-5-carboxylate. L-Glutamate 5-semialdehyde <=> (S)-1-Pyrroline-5-carboxylate + H2O (R03314). Non-enzymatic.
4) (S)-1-Pyrroline-5-carboxylate <=> L-Proline. Reaction R01251.

Further reactions:
  S-Adenosyl-L-methionine => S-Adenosylmethioninamine. S-Adenosyl-L-methionine + H+ <=> S-Adenosylmethioninamine + CO2 (R00178, EC 4.1.1.50). Catalysed by S-adenosylmethionine decarboxylase: Samdc (139770007).
  L-Proline => (S)-1-Pyrroline-5-carboxylate. L-Proline + Quinone <=> (S)-1-Pyrroline-5-carboxylate + Hydroquinone (R01253, EC 1.5.5.2). Catalysed by proline dehydrogenase: Slga (139773299).
  L-Ornithine => Putrescine. L-Ornithine <=> Putrescine + CO2 (R00670, EC 4.1.1.17). Catalysed by ornithine decarboxylase: 139771946.
  L-Arginine => N(omega)-Hydroxyarginine. L-Arginine + Oxygen + NADPH + H+ <=> N(omega)-Hydroxyarginine + NADP+ + H2O (R00558, EC 1.14.13.39). Catalysed by nitric-oxide synthase, brain: Nos (139769763).
  N(omega)-Hydroxyarginine => Nitric oxide. NADPH + 2 N(omega)-Hydroxyarginine + 2 Oxygen + H+ <=> NADP+ + 2 Nitric oxide + 2 L-Citrulline + 2 H2O (R00111, EC 1.14.13.39). Catalysed by nitric-oxide synthase, brain: Nos.
